# Bacillus wiedmannii bv. thuringiensis FCC41

Carbohydrate-active enzymes of this genome, by CAZy family (locus or protein name [GenBank protein]).
Taxonomy ID: 2494319
Lineage: cellular organisms; Bacteria; Bacillati; Bacillota; Bacilli; Caryophanales; Bacillaceae; Bacillus; Bacillus cereus group; Bacillus wiedmannii
Glycoside Hydrolases (GH) in 40 proteins; GlycosylTransferases (GT) in 55 proteins; Polysaccharide Lyases (PL) in 2 proteins; Carbohydrate Esterases (CE) in 17 proteins; Auxiliary Activitys (AA) in 4 proteins; Carbohydrate-Binding Modules (CBM) in 30 proteins

GH1
  CT694_20250 [AZJ21851.1]
  CT694_05255 [AZJ19137.1]
GH4
  CT694_28015 [AZJ23274.1]
GH8
  CT694_14315 [AZJ20784.1]
GH13
  CT694_18345 [AZJ21505.1]
  CT694_21600 [AZJ22112.1]
  CT694_02215 [AZJ18605.1]
  CT694_06305 [AZJ19326.1]
  CT694_03580 (TreC) [AZJ18845.1]
GH18
  CT694_20060 [AZJ21814.1]
GH18+CBM2
  CT694_02300 [AZJ18621.1]
GH18+CBM5
  CT694_33005 [AZJ24308.1]
GH18+CE4+GT2
  CT694_18020 [AZJ21445.1]
GH23
  CT694_32825 [AZJ24283.1]
  CT694_33200 [AZJ24341.1]
  CT694_33395 [AZJ24388.1]
  CT694_30925 [AZJ23962.1]
  CT694_31010 [AZJ23975.1]
  CT694_34890 [AZJ24625.1]
  CT694_09175 [AZJ19858.1]
GH25
  CT694_19545 [AZJ21718.1]
  CT694_13990 [AZJ20725.1]
  CT694_18125 [AZJ21462.1]
GH35
  CT694_29645 [AZJ23769.1]
GH73
  CT694_29825 [AZJ23795.1]
  CT694_09690 [AZJ19953.1]
GH78
  CT694_11880 [AZJ20350.1]
GH88
  CT694_29640 [AZJ23768.1]
GH113
  CT694_17205 [AZJ21299.1]
GH126
  CT694_28085 [AZJ23288.1]
GH170
  CT694_04660 [AZJ19028.1]
  CT694_04475 [AZJ18995.1]
  CT694_04505 [AZJ19001.1]
GHnc
  CT694_10765 [AZJ20150.1]
GT1
  CT694_14155 [AZJ20754.1]
  CT694_11275 [AZJ20240.1]
  CT694_14900 [AZJ20890.1]
GT2
  CT694_32735 [AZJ24272.1]
  CT694_28365 [AZJ23341.1]
  CT694_12070 [AZJ20385.1]
  CT694_28360 [AZJ23734.1]
  CT694_28175 [AZJ23305.1]
  CT694_29180 [AZJ23497.1]
  CT694_29155 [AZJ23492.1]
  CT694_08775 [AZJ19788.1]
  CT694_06565 [AZJ19373.1]
  CT694_06585 [AZJ19377.1]
GT2+GT2
  CT694_16135 [AZJ21114.1]
  CT694_31465 [AZJ24041.1]
  CT694_10640 [AZJ20126.1]
  CT694_16120 [AZJ21111.1]
  CT694_16140 [AZJ21115.1]
  CT694_02890 [AZJ18728.1]
  CT694_02905 [AZJ18731.1]
GT4
  CT694_25465 [AZJ22830.1]
  CT694_28375 [AZJ23343.1]
  CT694_33750 (fragment) [AZJ24440.1]
  CT694_29120 [AZJ23485.1]
  CT694_28370 [AZJ23342.1]
  CT694_08780 [AZJ19789.1]
  CT694_08490 (BshA) [AZJ19735.1]
GT4+GT2
  CT694_01680 [AZJ18514.1]
GT5
  CT694_26020 [AZJ23724.1]
GT26
  CT694_29115 [AZJ23484.1]
  CT694_15280 [AZJ20959.1]
GT28
  CT694_21030 (MurG) [AZJ22006.1]
  CT694_22885 [AZJ22353.1]
  CT694_20180 [AZJ21838.1]
  CT694_02920 [AZJ18734.1]
GT35
  CT694_26015 [AZJ22929.1]
GT51
  CT694_33095 [AZJ24322.1]
  CT694_32325 [AZJ24203.1]
  CT694_12385 [AZJ20440.1]
  CT694_28885 [AZJ23439.1]
  CT694_05915 [AZJ19253.1]
  CT694_03165 [AZJ18765.1]
  CT694_08565 [AZJ19750.1]
  CT694_08085 [AZJ19658.1]
GT102
  CT694_12075 [AZJ20386.1]
GT119
  CT694_21035 [AZJ22007.1]
  CT694_21225 (FtsW) [AZJ22044.1]
  CT694_22385 [AZJ22256.1]
  CT694_32815 [AZJ24282.1]
  CT694_06560 [AZJ19372.1]
  CT694_05705 [AZJ19218.1]
GT121
  CT694_08770 [AZJ19787.1]
GTnc+GTnc
  CT694_29535 [AZJ23751.1]
PL8
  CT694_29655 [AZJ24099.1]
PL9
  CT694_31315 [AZJ24015.1]
CE4
  CT694_15660 [AZJ21029.1]
  CT694_29875 [AZJ23804.1]
  CT694_29805 [AZJ23792.1]
  CT694_09830 [AZJ19979.1]
  CT694_19235 (PdaB) [AZJ23685.1]
  CT694_27990 [AZJ23269.1]
  CT694_10780 [AZJ20152.1]
  CT694_32865 [AZJ24289.1]
  CT694_10730 [AZJ20143.1]
  CT694_20500 [AZJ21901.1]
  CT694_32490 [AZJ24232.1]
  CT694_00880 (PdaB) [AZJ18393.1]
  CT694_02505 (PdaA) [AZJ18660.1]
CE9
  CT694_21815 (NagA) [AZJ23695.1]
  CT694_09750 (NagA) [AZJ19964.1]
CE14
  CT694_08485 (Bshb1) [AZJ19734.1]
AA10
  CT694_15060 [AZJ20917.1]
AA10+CBM5
  CT694_29570 [AZJ23758.1]
  CT694_14895 [AZJ20889.1]
  CT694_31065 [AZJ23983.1]
CBM5
  CT694_32240 [AZJ24187.1]
  CT694_32885 [AZJ24290.1]
  CT694_32015 [AZJ24148.1]
  CT694_29925 [AZJ23811.1]
CBM13
  CT694_33635 [AZJ24425.1]
  CT694_32120 [AZJ24166.1]
  CT694_35650 [AZJ24763.1]
CBM32
  CT694_16755 [AZJ21227.1]
  CT694_33130 [AZJ24328.1]
  CT694_31590 [AZJ24064.1]
CBM32+GH20+CBM32
  CT694_32455 [AZJ24225.1]
CBM34+GH13
  CT694_21595 [AZJ22111.1]
CBM41+CBM48+GH13
  CT694_14585 (PulA) [AZJ20831.1]
CBM48+GH13
  CT694_26035 [AZJ22932.1]
CBM50
  CT694_23915 (SpoviD) [AZJ22547.1]
  CT694_23755 [AZJ22515.1]
  CT694_08240 [AZJ19687.1]
  CT694_08205 [AZJ19680.1]
CBM50+CBM50
  CT694_10105 [AZJ20031.1]
  CT694_20270 [AZJ21855.1]
CBM50+CBM50+GH18
  CT694_19190 [AZJ21650.1]
CBM68+CBM48+GH13
  CT694_25160 (PulA) [AZJ23716.1]
CBM92
  CT694_29495 [AZJ23744.1]